6-gingerol analog biosynthesis (engineered)

Organism: Zea mays Ms71
Source: MaizeGDB_E2P2_Ms71 E2P2 pathway table (computationally predicted pathway/genome database)

Reaction steps:
1. octanoate + ATP + coenzyme A => octanoyl-CoA + AMP + diphosphate (EC 6.2.1.3; R223-RXN)
   enzyme: long-chain-fatty-acid--CoA ligase, encoded by Zm00035ab011300, Zm00035ab096210, Zm00035ab122380, Zm00035ab133300, Zm00035ab157310, Zm00035ab161700, Zm00035ab161850, Zm00035ab163100, Zm00035ab202380, Zm00035ab203130, Zm00035ab207280, Zm00035ab208550, Zm00035ab216910, Zm00035ab379110, Zm00035ab390620, Zm00035ab419880, Zm00035ab423080, Zm00035ab427150, Zm00035ab433340, Zm00035ab451340, Zm00035ab453260, Zm00035ab454970
2. octanoyl-CoA + dioxygen => (2E)-oct-2-enoyl-CoA + hydrogen peroxide (EC 1.3.3.6; RXN-12669)
   enzyme: acyl-CoA oxidase, encoded by Zm00035ab017600, Zm00035ab017610, Zm00035ab085730, Zm00035ab085740, Zm00035ab127150, Zm00035ab152580, Zm00035ab172580, Zm00035ab175220, Zm00035ab269980, Zm00035ab292910, Zm00035ab390060, Zm00035ab393770, Zm00035ab462510
3. (2E)-oct-2-enoyl-CoA + H2O => (R)-3-hydroxyoctanoyl-CoA (EC 4.2.1.119; RXN-14276)
   enzyme: enoyl-CoA hydratase 2, encoded by Zm00035ab091620, Zm00035ab097000, Zm00035ab106750, Zm00035ab218290, Zm00035ab248850, Zm00035ab329040, Zm00035ab334390, Zm00035ab368130, Zm00035ab387140
4. (R)-3-hydroxyoctanoyl-CoA + NAD+ => 3-oxooctanoyl-CoA + NADH + H+ (EC 1.1.1; RXN-14275)
   no enzyme is linked to this step in the database
5. 4-coumarate + coenzyme A + ATP => (E)-4-coumaroyl-CoA + AMP + diphosphate (EC 6.2.1.12; 4-COUMARATE--COA-LIGASE-RXN)
   enzyme: 4-coumarate--CoA ligase, encoded by Zm00035ab002570, Zm00035ab004580, Zm00035ab041820, Zm00035ab050390, Zm00035ab183470, Zm00035ab193930, Zm00035ab241470, Zm00035ab310000, Zm00035ab403950, Zm00035ab418330
6. (E)-4-coumaroyl-CoA + 3-oxooctanoyl-CoA + H2O => 4-coumaroylhexanoylmethane + 2 coenzyme A + CO2 (EC 2.3.1.-; RXN-12668)
   no enzyme is linked to this step in the database

Genes (54): Zm00035ab011300, Zm00035ab096210, Zm00035ab122380, Zm00035ab133300, Zm00035ab157310, Zm00035ab161700, Zm00035ab161850, Zm00035ab163100, Zm00035ab202380, Zm00035ab203130, Zm00035ab207280, Zm00035ab208550, Zm00035ab216910, Zm00035ab379110, Zm00035ab390620, Zm00035ab419880, Zm00035ab423080, Zm00035ab427150, Zm00035ab433340, Zm00035ab451340, Zm00035ab453260, Zm00035ab454970, Zm00035ab017600, Zm00035ab017610, Zm00035ab085730, Zm00035ab085740, Zm00035ab127150, Zm00035ab152580, Zm00035ab172580, Zm00035ab175220, Zm00035ab269980, Zm00035ab292910, Zm00035ab390060, Zm00035ab393770, Zm00035ab462510, Zm00035ab091620, Zm00035ab097000, Zm00035ab106750, Zm00035ab218290, Zm00035ab248850, Zm00035ab329040, Zm00035ab334390, Zm00035ab368130, Zm00035ab387140, Zm00035ab002570, Zm00035ab004580, Zm00035ab041820, Zm00035ab050390, Zm00035ab183470, Zm00035ab193930, Zm00035ab241470, Zm00035ab310000, Zm00035ab403950, Zm00035ab418330

Identifier: PWY-6920
Pathway class: Secondary Metabolite Biosynthesis
References: PMID 20836112, 16890967, 20836122

Summary (from the reference record of this pathway):
Ginger (Zingiber officinale) and turmeric (Curcuma longa) both belong to the ginger family (Zingiberaceae). They accumulate bioactive compounds in their rhizomes, gingerols in ginger and curcuminoids in turmeric [PMID 16890967]. Gingerols such as 6-gingerol, 6-dehydrogingerdione and 6-shogaol are known to have enormous human health beneficial effects, most notably anticancer. Gingerol biosynthesis is thus a highly desired target for bioengineer. However, the biosynthesis pathway of gingerols in planta is not fully understood [PMID 20836122, 16890967]. Recently, a combinatory pathway was successfully constructed and expressed in E. coli [PMID 20836122]. The system was composed of: 1) A short chain fatty acid CoA ligase from rice that efficiently converted octanoate, supplied in the medium, to octanoyl-CoA. 2) A portion of the beta oxidation pathway from yeast that included Pox1p (acyl-CoA oxidase) and Fox2p (bifunctional with 2-enoyl-CoA hydratase and 3S-hydroxyacyl-CoA dehydrogenase activities). This beta oxidation system converted octanoyl-CoA to its corresponding 3-oxoacyl-CoA, 3-oxooctanoyl-CoA. The yeast enzymes were chosen because of the bi-functional enzyme encoded by Fox2p so that only two enzymes, instead of three, are needed in the overall conversion. 3-oxoacyl-CoA thiolase was not over-expressed in this system so that over-produced 3-oxooctanoyl-CoA was not further metabolized via the rest of beta oxidation pathway. 3) A 4-coumarate CoA ligase from Lithospermum erythrorhizon that converted p-coumarate to p-coumaroyl-CoA. 4) And finally, a curcuminoid synthase (CUS) from rice that can effectively condense p-coumaroyl-CoA with 3-oxooctanoyl-CoA to form p-coumaroylhexanoylmethane, an analog of 6-dehydrogingerdione and 6-gingerol. The physiological role of the rice CUS in rice plants is unclear. Rice does not produce gingerols nor curcuminoids. Although several CUS have been identified from the curcuminoid-producing plant Curcuma longa [PMID 19622354, 19258320], it is not clear whether they have the same enzyme activity as the rice CUS in forming gingerol analogs. Gingerol synthase has not yet been identified in ginger [PMID 16890967]. The highest yield of p-coumaroylhexanoylmethane in the E. coli expression system was 84 mg/L.
